Selenocysteinyl-tRNA(Sec) biosynthesis in Microvirga mediterraneensis

Class: Aminoacyl-tRNA biosynthesis. Proteins placed by automatic annotation (unreviewed entries).

Sub-pathway: L-seryl-tRNA(Sec) from L-serine and tRNA(Sec)
Step 1 of 1: serine--tRNA ligase (EC 6.1.1.11). Genes: serS (H0S73_11600, A0A838BN44)
  tRNA(Ser) + L-serine + ATP = L-seryl-tRNA(Ser) + AMP + diphosphate + H(+) [RHEA:12292]
  tRNA(Sec) + L-serine + ATP = L-seryl-tRNA(Sec) + AMP + diphosphate + H(+) [RHEA:42580]

Sub-pathway: selenocysteinyl-tRNA(Sec) from L-seryl-tRNA(Sec) (bacterial route)
Step 1 of 1: L-seryl-tRNA(Sec) selenium transferase (EC 2.9.1.1). Genes: selA (H0S73_22200, A0A838BTE1)
  L-seryl-tRNA(Sec) + selenophosphate + H(+) = L-selenocysteinyl-tRNA(Sec) + phosphate [RHEA:22728]
